Organism: Bos taurus

Inferred computationally, by protein orthology, from the curated human pathway; names of forms and residue numbers follow that pathway's proteins.

Steps (the source gives no order):

Step 1. CYP7B1 7-hydroxylates 25OH-CHOL
Equation: NADPH + 25OH-CHOL + O2 + H+ => H2O + CHOL3b,7a,25TRIOL + NADP+
Location: cytosol
Enzyme or catalyst: Cytochrome P450 (CYP7B1 based) [endoplasmic reticulum membrane], oxysterol 7-alpha-hydroxylase activity
Inhibitors (-): NCOA1,2:RXRA:NR1H4:DCA,CDCA,LCHA [nucleoplasm]
Where:
  25OH-CHOL = 25-hydroxycholesterol
  CHOL3b,7a,25TRIOL = 7alpha,25-dihydroxycholesterol
  Cytochrome P450 (CYP7B1 based) = any of A0A3Q1NAD5, CYP7A1
  NCOA1,2:RXRA:NR1H4:DCA,CDCA,LCHA = complex of NCOA1, RXRA, NR1H4:DCA,CDCA,LCHA, NCOA2
  NR1H4:DCA,CDCA,LCHA = complex of DCA,CDCA,LCHA, NR1H4
  DCA,CDCA,LCHA = any of DCA, CDCA, LCHA
  DCA = deoxycholate
  CDCA = chenodeoxycholate
  LCHA = lithocholate
PMID: 10588945
Follows, from another pathway: FXR binds bile acids

Step 2. OSBP exchanges 25OH-CHOL with PI4P from ER membrane to Golgi membrane
Equation: 25OH-CHOL [endoplasmic reticulum membrane] + PI4P [Golgi membrane] => 25OH-CHOL [Golgi membrane] + PI4P [endoplasmic reticulum membrane]
Enzyme or catalyst: OSBP [cytosol], sterol transfer activity
Where:
  PI4P = 1-phosphatidyl-1D-myo-inositol 4-phosphate
PMID: 24209621
Leads on, in another pathway, to: PI4P is dephosphorylated to PI by SACM1L at the ER membrane

Step 3. OSBPs transport 25OH-CHOL from ER membrane to plasma membrane
Equation: 25OH-CHOL [endoplasmic reticulum membrane] => 25OH-CHOL [plasma membrane]
Enzyme or catalyst: OSBPs [cytosol], sterol transfer activity
Where:
  OSBPs = any of OSBPL2, OSBPL3, A0A3Q1LYV2, OSBPL7, OSBPL9, OSBPL1A
PMID: 17428193, 26715851, 23830809, 24742681, 23428468, 11802775
Leads on, in another pathway, to: PI4P is dephosphorylated to PI by SACM1L at the ER membrane

Members (sub-pathways included) (34): 20ALPHA-HSD, A0A3Q1LYV2, A0A3Q1NAD5, ABCB11, ACOT8, ACOX2, AKR1C4, AKR1D1, CYP27A1, CYP39A1, CYP46A1, CYP7A1, F1MK69, HSD17B4, HSD3B7, LOC132342089, LOC132342107, LOC506594, LOC782884, M0QW21, NCOA1, NCOA2, NR1H4, OSBP, OSBPL1A, OSBPL2, OSBPL3, OSBPL7, OSBPL9, RXRA, SCP2, SLC27A2, SLC27A5, SLC45A2

Name of the pathway: Synthesis of bile acids and bile salts
Reactome R-BTA-192105; GO: bile acid biosynthetic process (GO:0006699)

Parent pathway: Bile acid and bile salt metabolism
Sub-pathways:
- Synthesis of bile acids and bile salts via 7alpha-hydroxycholesterol
- Synthesis of bile acids and bile salts via 27-hydroxycholesterol
- Synthesis of bile acids and bile salts via 24-hydroxycholesterol

PMID: 11969205, 12543708